DDX31: predicted functional interactions
Reactome functional interaction network. Organism: Homo sapiens.

- DDX31 has a predicted functional interaction (classifier score) with DDX27 (0.91), DDX56 (0.89), DKC1 (0.94), KRR1 (0.89), MYBBP1A (0.89), NOP2 (0.93), NOP56 (0.95), RPL7A (0.93), SURF6 (0.91).